7,8-dihydroneopterin triphosphate biosynthesis in Pseudodesulfovibrio profundus

Class: Cofactor biosynthesis. Proteins placed by automatic annotation (unreviewed entries).

Sub-pathway: 7,8-dihydroneopterin triphosphate from GTP
Step 1 of 1: GTP cyclohydrolase I (EC 3.5.4.16). Genes: folE (DPRO_0759, A0A2C8F562)
  GTP + H2O = 7,8-dihydroneopterin 3'-triphosphate + formate + H(+) [RHEA:17473]
